Gut microbiome atlas model msp_0253: Propanoate metabolism
Organism: unclassified Bilophila (metagenomic species pangenome msp_0253)
8 reactions.
The model file names no subsystems; reactions are grouped by the subsystem or pathway that their identifiers have in BiGG, VMH, KEGG or MetaCyc, so a group may be only a fragment of its pathway.

- NADP + CoA + 3-Oxopropanoate → NADPH + H+ + Malonyl-CoA in the cytosol. 3-Oxopropanoate:NADP+ oxidoreductase (decarboxylating, (EC 1.2.1.18), no gene assigned.
- ATP + CoA + Propionate ⇌ ADP + Phosphate + Propionyl-CoA in the cytosol. Propanoate:CoA ligase (ADP-forming) (EC 6.2.1.13), no gene assigned.
- Phosphate + H+ + Propionyl-CoA ⇌ CoA + Propionyl phosphate in the cytosol. acetyl-CoA:phosphate acetyltransferase (EC 2.3.1.8), no gene assigned.
- Glycerone-phosphate → Phosphate + H+ + 2-Oxopropanal in the cytosol. Glycerone-phosphate phospho-lyase (EC 4.2.3.3), no gene assigned.
- NADH + H+ + L-Lactaldehyde → NAD + 1,2-Propanediol in the cytosol. Propane-1,2-diol:NAD+ oxidoreductase (EC 1.1.1.77), no gene assigned.
- NADH + H+ + Propanal → NAD + Optal in the cytosol. Propane-1,3-diol:NAD+ 1-oxidoreductase (EC 1.1.1.202), no gene assigned.
- NAD + CoA + 3-Oxo-2-methylpropanoate → NADH + H+ + L-methylmalonyl-CoA in the cytosol. 3-Oxopropanoate:NAD+ oxidoreductase (decarboxylating, (EC 1.2.1.18), no gene assigned.
- CoA + 2-Oxobutyrate → Formate + Propionyl-CoA in the cytosol. Acetyl-CoA:formate C-acetyltransferase (EC 2.3.1.54), no gene assigned.